Organism: Canis familiaris

Inferred computationally, by protein orthology, from the curated human pathway; names of forms and residue numbers follow that pathway's proteins.

Steps, following the curated links (steps without a link are placed after those that make their inputs):

Reaction 1: proHPSE binds SDC1
HPSE [extracellular region] + HS(6)-SDC1 [plasma membrane] → proHPSE:SDC1 [plasma membrane]
Where:
  HS(6)-SDC1: with O-xylosyl-L-serine
  proHPSE:SDC1 = complex of HPSE, HS(6)-SDC1
PMID: 24788042, 20576607
Follows, from another pathway: Some HSPGs are secreted to the plasma membrane
Next: step 2

Reaction 2: proHPSE:SDC1 is delivered to lysosomes
proHPSE:SDC1 [plasma membrane] → proHPSE:SDC1 [lysosomal lumen]
PMID: 24788042
Next: step 3

Reaction 3: proHPSE dissociates from HS(6)-SDC1
proHPSE:SDC1 → HS(6)-SDC1 + HPSE
Takes place in: lysosomal lumen
PMID: 24788042
Next: step 4, step 6

Reaction 4: CTSL1 cleaves proHPSE
HPSE → HPSE dimer
Takes place in: lysosomal lumen
Catalyst: CTSL3(114-288), cysteine-type endopeptidase activity (EC 3.4.22.-)
Where:
  HPSE dimer = complex of HPSE(158-543), HPSE(36-109)
PMID: 18450756
Next: step 6

Reaction 5: HS-GAGs translocate to the lysosome for degradation
HS/HPIN-PGs [plasma membrane] → HS/HPIN-PGs [lysosomal lumen]
Inhibited by: HPSE2:HS/HPIN-PGs [plasma membrane]
Where:
  HS/HPIN-PGs = any of HS(6)-AGRN, HS(6)-GPC1, HS(6)-GPC2, HS(6)-GPC3, HS(6)-GPC4, HS(6)-GPC5, HS(6)-GPC6, HS(6)-SDC1, HS(6)-SDC3, HS(6)-SDC4
  HS(6)-AGRN: with O-xylosyl-L-serine
  HS(6)-GPC1: with O-xylosyl-L-serine
  HS(6)-GPC2: with O-xylosyl-L-serine
  HS(6)-GPC3: with O-xylosyl-L-serine
  HS(6)-GPC4: with O-xylosyl-L-serine
  HS(6)-GPC5: with O-xylosyl-L-serine
  HS(6)-GPC6: with O-xylosyl-L-serine
  HS(6)-SDC3: with O-xylosyl-L-serine
  HS(6)-SDC4: with O-xylosyl-L-serine
  HPSE2:HS/HPIN-PGs = complex of HPSE2(1-592), HS/HPIN-PGs
PMID: 15647514, 20576607
Follows, from another pathway: Some HSPGs are secreted to the plasma membrane
Next: step 6

Reaction 6: Heparanase (HPSE) cleaves heparan sulfate from its proteoglycan (lysosome)
H2O [lysosomal lumen] + HS/HPIN-PGs [lysosomal lumen] → Heparan sulfate chain(1) [lysosomal lumen] + GlcA-Gal-Gal-Xyl-HS proteins [Golgi lumen]
Catalyst: HPSE dimer [lysosomal lumen], heparanase activity (EC 3.2.1.166)
Where:
  Heparan sulfate chain(1) = beta-D-IdoA-(1->4)-alpha-D-GlcNS6S-(1->4)-beta-D-IdoA2S-(1->4)-alpha-D-GlcNS3S-(1->4)-beta-D-GlcA-(1->3)-beta-D-Gal-(1->3)-beta-D-Gal-(1->4)-beta-D-Xyl(8-)
  GlcA-Gal-Gal-Xyl-HS proteins = any of GlcA-Gal-Gal-Xyl-AGRN, GlcA-Gal-Gal-Xyl-GPC1, GlcA-Gal-Gal-Xyl-GPC2, GlcA-Gal-Gal-Xyl-GPC3, GlcA-Gal-Gal-Xyl-GPC4, GlcA-Gal-Gal-Xyl-GPC5, GlcA-Gal-Gal-Xyl-GPC6, GlcA-Gal-Gal-Xyl-SDC1, GlcA-Gal-Gal-Xyl-SDC3, GlcA-Gal-Gal-Xyl-SDC4
  GlcA-Gal-Gal-Xyl-AGRN: with O-xylosyl-L-serine
  GlcA-Gal-Gal-Xyl-GPC1: with O-xylosyl-L-serine
  GlcA-Gal-Gal-Xyl-GPC2: with O-xylosyl-L-serine
  GlcA-Gal-Gal-Xyl-GPC3: with O-xylosyl-L-serine
  GlcA-Gal-Gal-Xyl-GPC4: with O-xylosyl-L-serine
  GlcA-Gal-Gal-Xyl-GPC5: with O-xylosyl-L-serine
  GlcA-Gal-Gal-Xyl-GPC6: with O-xylosyl-L-serine
  GlcA-Gal-Gal-Xyl-SDC1: with O-xylosyl-L-serine
  GlcA-Gal-Gal-Xyl-SDC3: with O-xylosyl-L-serine
  GlcA-Gal-Gal-Xyl-SDC4: with O-xylosyl-L-serine
PMID: 12927802, 12213822, 12441129, 10446189
Next: step 7

Reaction 7: IDUA cleaves iduronate from HS chain
Heparan sulfate chain(1) + H2O → Heparan sulfate chain(2) + L-Iduronic acid
Takes place in: lysosomal lumen
Catalyst: Homologues of IDUA, L-iduronidase activity (EC 3.2.1.76)
Where:
  Heparan sulfate chain(2) = alpha-D-GlcNS6S-(1->4)-beta-D-IdoA2S-(1->4)-alpha-D-GlcNS3S-(1->4)-beta-D-GlcA-(1->3)-beta-D-Gal-(1->3)-beta-D-Gal-(1->4)-beta-D-Xyl-yl group
  L-Iduronic acid = aldehydo-L-iduronate
  Homologues of IDUA = any of IDUA
PMID: 10466419, 1946389
Next: step 8

Reaction 8: SGSH hydrolyses Heparan sulfate chain(2)
Heparan sulfate chain(2) + 2 H2O → 2 SO4(2-) + Heparan sulfate chain(3)
Takes place in: lysosomal lumen
Catalyst: SGSH:Ca2+, N-sulfoglucosamine sulfohydrolase activity (EC 3.10.1.1)
Where:
  SO4(2-) = sulfate
  Heparan sulfate chain(3) = alpha-D-GlcN-(1->4)-beta-D-IdoA2S-(1->4)-alpha-D-GlcNS3S-(1->4)-beta-D-GlcA-(1->3)-beta-D-Gal-(1->3)-beta-D-Gal-(1->4)-beta-D-Xyl-yl group
  SGSH:Ca2+ = complex of SGSH, Ca2+
PMID: 7493035, 9285796
Next: step 9

Reaction 9: HGSNAT oligomer acetylates Heparan sulfate chain(3)
Ac-CoA [cytosol] + Heparan sulfate chain(3) [lysosomal lumen] → H+ [lysosomal lumen] + Heparan sulfate chain(4) [lysosomal lumen] + CoA-SH [cytosol]
Catalyst: HGSNAT oligomer [lysosomal membrane], heparan-alpha-glucosaminide N-acetyltransferase activity (EC 2.3.1.78)
Where:
  Ac-CoA = acetyl-CoA(4-)
  Heparan sulfate chain(4) = alpha-D-GlcNAc-(1->4)-beta-D-IdoA2S-(1->4)-alpha-D-GlcNS3S-(1->4)-beta-D-GlcA-(1->3)-beta-D-Gal-(1->3)-beta-D-Gal-(1->4)-beta-D-Xyl-yl group
  CoA-SH = coenzyme A(4-)
PMID: 17033958, 20650889, 16960811
Next: step 10

Reaction 10: NAGLU hydrolyses Heparan sulfate chain(4)
Heparan sulfate chain(4) + H2O → IdoA2S-GlcNS3S- group + GlcNAc
Takes place in: lysosomal lumen
Catalyst: NAGLU(59-743), alpha-N-acetylglucosaminidase activity (EC 3.2.1.50)
Where:
  IdoA2S-GlcNS3S- group = beta-D-IdoA2S-(1->4)-alpha-D-GlcNS3S-(1->4)-beta-D-GlcA-(1->3)-beta-D-Gal-(1->3)-beta-D-Gal-(1->4)-beta-D-Xyl-yl group
  GlcNAc = aldehydo-N-acetyl-D-glucosamine
PMID: 16151907, 8776591
Next: step 11

Reaction 11: IDS hydrolyses Heparan sulfate chain(5)
IdoA2S-GlcNS3S- group + H2O → SO4(2-) + IdoA-GlcNS3S- group
Takes place in: lysosomal lumen
Catalyst: IDS dimer, iduronate-2-sulfatase activity (EC 3.1.6.13)
Where:
  IdoA-GlcNS3S- group = beta-D-IdoA-(1->4)-alpha-D-GlcNS3S-(1->4)-beta-D-GlcA-(1->3)-beta-D-Gal-(1->3)-beta-D-Gal-(1->4)-beta-D-Xyl-yl group
  IDS dimer = complex of IDS(456-550), 2 Ca2+, IDS(34-455)
PMID: 2122463
Next: step 12

Reaction 12: IDUA hydrolyses Heparan sulfate chain(6)
H2O + IdoA-GlcNS3S- group → GlcNS3S- group + L-Iduronic acid
Takes place in: lysosomal lumen
Catalyst: Homologues of IDUA, L-iduronidase activity (EC 3.2.1.76)
Where:
  GlcNS3S- group = alpha-D-GlcNS3S-(1->4)-beta-D-GlcA-(1->3)-beta-D-Gal-(1->3)-beta-D-Gal-(1->4)-beta-D-Xyl-yl group
PMID: 10466419, 1946389
Next: step 13

Reaction 13: SGSH hydrolyses Heparan sulfate chain(7)
GlcNS3S- group + 2 H2O → 2 SO4(2-) + GlcN- group
Takes place in: lysosomal lumen
Catalyst: SGSH:Ca2+, N-sulfoglucosamine sulfohydrolase activity (EC 3.10.1.1)
Where:
  GlcN- group = alpha-D-GlcN-(1->4)-beta-D-GlcA-(1->3)-beta-D-Gal-(1->3)-beta-D-Gal-(1->4)-beta-D-Xyl-yl group
PMID: 7493035, 9285796
Next: step 14

Reaction 14: HGSNAT oligomer acetylates Heparan chain(1)
Ac-CoA [cytosol] + GlcN- group [lysosomal lumen] → GlcNAc- group [lysosomal lumen] + H+ [lysosomal lumen] + CoA-SH [cytosol]
Catalyst: HGSNAT oligomer [lysosomal membrane], heparan-alpha-glucosaminide N-acetyltransferase activity (EC 2.3.1.78)
Where:
  GlcNAc- group = alpha-D-GlcNAc-(1->4)-beta-D-GlcA-(1->3)-beta-D-Gal-(1->3)-beta-D-Gal-(1->4)-beta-D-Xyl(1-)
PMID: 17033958, 20650889, 16960811
Next: step 15

Reaction 15: NAGLU hydrolyses heparan chain(2)
GlcNAc- group + H2O → -R + GlcNAc
Takes place in: lysosomal lumen
Catalyst: NAGLU(59-743), alpha-N-acetylglucosaminidase activity (EC 3.2.1.50)
Where:
  -R = group
PMID: 16151907, 8776591
Leads on, in another pathway, to: GUSB tetramer hydrolyses CS/HS precursor

Reaction 16: Heparanase 2 (HPSE2) binds heparan sulfate proteoglycans
HS/HPIN-PGs + HPSE2(1-592) → HPSE2:HS/HPIN-PGs
Takes place in: plasma membrane
Catalyst: HPSE2(1-592), protein sequestering activity
PMID: 20560209, 11027606, 20560210, 20576607
Follows, from another pathway: Some HSPGs are secreted to the plasma membrane

Genes (17): AGRN, CTSL3, GPC1, GPC2, GPC3, GPC4, GPC5, GPC6, HPSE, HPSE2, IDS, IDUA, NAGLU, SDC1, SDC3, SDC4, SGSH

Pathway: HS-GAG degradation
Reactome R-CFA-2024096; GO: heparan sulfate proteoglycan catabolic process (GO:0030200)

Parent pathway: Heparan sulfate/heparin (HS-GAG) metabolism

PMID: 15647514